Sulfur relay system - Ailuropoda melanoleuca (giant panda)
KEGG pathway aml04122
Organism: Ailuropoda melanoleuca (giant panda) (Eukaryotes > Animals > Mammals > Carnivora)
Genes are placed on KEGG's reference pathway by orthology. The organism may not use every step.
Class: Genetic Information Processing > Folding, sorting and degradation

[Interactions and regulation (reference wiring, genes placed by orthology)]
NFS1 activates TST/MPST.
TST/MPST activates MOCS3.
NFS1 activates MOCS3.
URM1 activates MOCS3.
100475482 [MOCS2B] binds MOCS3.

[Genes]
NFS1 (100471423): cysteine desulfurase [K04487; EC 2.8.1.7]
TST (100468480): thiosulfate sulfurtransferase-like [K01011; EC 2.8.1.1, 2.8.1.2]
MPST (100468732): 3-mercaptopyruvate sulfurtransferase-like [K01011; EC 2.8.1.1, 2.8.1.2]
URM1 (100482418): ubiquitin-related modifier 1 homolog [K12161]
MOCS3 (100480723): adenylyltransferase and sulfurtransferase MOCS3-like [K11996; EC 2.7.7.80, 2.8.1.11]
CTU2 (100466793): cytoplasmic tRNA 2-thiolation protein 2-like [K14169]
TRMU (100475980): mitochondrial tRNA-specific 2-thiouridylase 1-like [K00566; EC 2.8.1.13]
100475482: molybdopterin synthase catalytic subunit-like [K03635; EC 2.8.1.12]
MOCS1 (100474841): molybdenum cofactor synthesis 1 [K03639; EC 4.1.99.22]
